Protein biosynthesis > organelle machinery > plastidial ribosome biogenesis > large ribosomal subunit proteome > component uL6c
Arabidopsis thaliana, MapMan bin assignment (MapMan store resource 532)

Identifier: 17.6.2.2.6
Parent bin: Protein biosynthesis > organelle machinery > plastidial ribosome biogenesis > large ribosomal subunit proteome

Genes assigned to this bin (1):
- emb2394 (Ribosomal protein L6 family)
